Lipoprotein biosynthesis (signal peptide cleavage) in Prauserella shujinwangii

Class: Protein modification. Proteins placed by automatic annotation (unreviewed entries).

Other members. Genes: lspA (B0I33_10778, A0A2T0LS54)
